A KEGG organism pathway
Organism: Pseudogemmatithrix spongiicola (Prokaryotes > Bacteria > Gemmatimonadota > Pseudogemmatithrix)
Genes are placed on KEGG's reference pathway by orthology. The organism may not use every step.
Only part of this genome's gene assignments is listed here.

[Genes]
- rocF (Strain318_002567): arginase [K01476; EC 3.5.3.1]

The pathway described above: Efferocytosis - Pseudogemmatithrix spongiicola
KEGG pathway pspc04148
Class: Cellular Processes > Transport and catabolism
